Protein biosynthesis > ribosome biogenesis > large ribosomal subunit (LSU) > LSU processome > pre-60S ribosomal subunit nuclear assembly > PES-BOP1-WDR12 (PeBoW) complex > component PES
Solanum tuberosum, MapMan bin assignment (PLAZA 5.0)

Identifier: 17.1.2.2.1.10.1
Parent bin: Protein biosynthesis > ribosome biogenesis > large ribosomal subunit (LSU) > LSU processome > pre-60S ribosomal subunit nuclear assembly > PES-BOP1-WDR12 (PeBoW) complex

Genes assigned to this bin (1):
- LOC102588856 (pescadillo homolog)
